Organism: Sphingomonas ginsenosidivorax. Proteins placed by automatic annotation (unreviewed entries).

Sub-pathway: L-glutamate from L-proline
Step 2 of 2: L-glutamate gamma-semialdehyde dehydrogenase (EC 1.2.1.88); proline dehydrogenase (EC 1.5.5.2). Genes: putA (FSB78_02645, A0A5C6UCN6)
  L-glutamate 5-semialdehyde + NAD(+) + H2O = L-glutamate + NADH + 2 H(+) [RHEA:30235]
  L-proline + a quinone = (S)-1-pyrroline-5-carboxylate + a quinol + H(+) [RHEA:23784]

Pathway: L-proline degradation into L-glutamate (amino-acid degradation) in Sphingomonas ginsenosidivorax.
